beta-Lactam resistance - Microbacterium oxydans
KEGG pathway moy01501
Organism: Microbacterium oxydans (Prokaryotes > Bacteria > Actinomycetota > Microbacterium)
Genes are placed on KEGG's reference pathway by orthology. The organism may not use every step.
Class: Human Diseases > Drug resistance: antimicrobial

Interactions and regulation (reference wiring, genes placed by orthology)
- Key: -> activation, -| inhibition, => induced expression, =| repressed expression, --- binding, -+- dissociation, ..> indirect effect, -/- lost interaction, ... state change.
- blaB/CVS54_03400 [penP] -| beta-Lactam antibiotics
- beta-Lactam antibiotics -| pbpB
- beta-Lactam antibiotics -> dppE_1 group (dppE_1, dppB_4, gsiD_4, gsiA_4) (indirect effect)
- dppE_1 group -> nagZ_1/nagZ_2 (indirect effect)

Genes
- nagZ_1 (CVS54_00918): Beta-hexosaminidase [K01207; EC 3.2.1.52]
- nagZ_2 (CVS54_01623): Beta-hexosaminidase [K01207; EC 3.2.1.52]
- dppE_1 (CVS54_02477): Dipeptide-binding protein DppE [K15580]
- dppB_4 (CVS54_02476): Dipeptide transport system permease protein DppB [K15581]
- gsiD_4 (CVS54_02475): Glutathione transport system permease protein GsiD [K15582]
- gsiA_4 (CVS54_02474): Glutathione import ATP-binding protein GsiA [K10823, K15583]
- blaB (CVS54_02638): Beta-lactamase regulatory protein BlaB [K17836; EC 3.5.2.6]
- CVS54_03400: hypothetical protein [K17836; EC 3.5.2.6]
- pbpB (CVS54_01483): Penicillin-binding protein PbpB [K03587; EC 3.4.16.4]
